# Cell cycle organisation > DNA replication > initiation > MCM8-9 auxiliary complex > component MCM8

Organism: Populus trichocarpa
Source: MapMan bin assignment (PLAZA 5.0)

Genes assigned to this bin (1):
- LOC18100233 (probable DNA helicase MCM8)

Identifier: 13.2.2.2.1
Parent bin: Cell cycle organisation > DNA replication > initiation > MCM8-9 auxiliary complex
